# Photosynthesis - Lolium perenne (perennial ryegrass)
KEGG pathway lper00195
Organism: Lolium perenne (perennial ryegrass) (Eukaryotes > Plants > Monocots > Grass family)
The steps and any description are KEGG's general ones. This genome's genes are matched to them by orthology.
Class: Metabolism > Energy metabolism

## Reactions
* Plastoquinol + Oxidized plastocyanin => Plastoquinone + Reduced plastocyanin. Plastoquinol + 2 Oxidized plastocyanin + 2 H+ <=> Plastoquinone + 2 Reduced plastocyanin + 4 H+ (R03817, EC 7.1.1.6). Catalysed by cytochrome b6-f complex iron-sulfur subunit: 127328687, 127333119.
* Plastoquinone + H2O => Plastoquinol + Oxygen. 2 H2O + 2 Plastoquinone + 4 hn <=> Oxygen + 2 Plastoquinol (R09503, EC 1.10.3.9). Catalysed by photosystem II P680 reaction center D1 protein: 127303867, psbA (5696584); photosystem II P680 reaction center D2 protein: psbD (5696600).
* Reduced plastocyanin + Oxidized ferredoxin => Oxidized plastocyanin + Reduced ferredoxin. Reduced plastocyanin + Oxidized ferredoxin + hn <=> Oxidized plastocyanin + Reduced ferredoxin (R09542, EC 1.97.1.12). Catalysed by photosystem I P700 chlorophyll a apoprotein A1: psaA (5696652); photosystem I P700 chlorophyll a apoprotein A2: psaB (5696592); photosystem I iron-sulfur center: psaC (5696624).

## Other genes on the map
* atpI (5696542): F-type H+-transporting ATPase subunit a [K02108]
* 127295959: F-type H+-transporting ATPase subunit b [K02109]
* atpF (5696585): F-type H+-transporting ATPase subunit b [K02109]
* atpH (5696595): F-type H+-transporting ATPase subunit c [K02110]
* 127347512: ATP synthase subunit alpha, chloroplastic-like [K02111; EC 7.1.2.2, 7.2.2.1]
* atpA (5696625): ATP synthase CF1 alpha subunit [K02111; EC 7.1.2.2, 7.2.2.1]
* 127321854: ATP synthase subunit beta, chloroplastic [K02112; EC 7.1.2.2, 7.2.2.1]
* atpB (5696631): ATP synthase CF1 beta subunit [K02112; EC 7.1.2.2, 7.2.2.1]
* 127306150: F-type H+-transporting ATPase subunit delta [K02113]
* atpE (5696571): F-type H+-transporting ATPase subunit epsilon [K02114]
* 127333334: F-type H+-transporting ATPase subunit gamma [K02115]
* petA (5696575): apocytochrome f [K02634]
* petB (5696544): cytochrome b6 [K02635]
* petD (5696640): cytochrome b6-f complex subunit 4 [K02637]
* 127311739: plastocyanin [K02638]
* petG (5696540): cytochrome b6-f complex subunit 5 [K02640]
* 127292538: ferredoxin--NADP reductase, root isozyme, chloroplastic [K02641; EC 1.18.1.2]
* 127309020: ferredoxin--NADP reductase, leaf isozyme 1, chloroplastic-like [K02641; EC 1.18.1.2]
* 127311666: ferredoxin--NADP reductase, leaf isozyme 1, chloroplastic-like [K02641; EC 1.18.1.2]
* 127333915: ferredoxin--NADP reductase, embryo isozyme, chloroplastic [K02641; EC 1.18.1.2]
* 127292271: photosystem I subunit II [K02692]
* 127334488: photosystem I subunit IV [K02693]
* 127292593: photosystem I subunit III [K02694]
* 127327538: photosystem I subunit VI [K02695]
* psaI (5696558): photosystem I subunit VIII [K02696]
* psaJ (5696606): photosystem I subunit IX [K02697]
* 127333912: photosystem I subunit X [K02698]
* 127346144: photosystem I subunit XI [K02699]
* 127299620: photosystem I subunit PsaN [K02701]
* psbB (5696590): photosystem II CP47 chlorophyll apoprotein [K02704]
* psbC (5696644): photosystem II CP43 chlorophyll apoprotein [K02705]
* psbE (5696550): photosystem II cytochrome b559 subunit alpha [K02707]
* psbF (5696628): photosystem II cytochrome b559 subunit beta [K02708]
* psbH (5696547): photosystem II PsbH protein [K02709]
* psbI (5696633): photosystem II PsbI protein [K02710]
* psbJ (5696630): photosystem II PsbJ protein [K02711]
* psbK (5696641): photosystem II PsbK protein [K02712]
* psbL (5696638): photosystem II PsbL protein [K02713]
* 127333890: photosystem II oxygen-evolving enhancer protein 1 [K02716]
* psbT (5696563): photosystem II PsbT protein [K02718]
* 127314354: photosystem II PsbY protein [K02723]
* psbZ (5696539): photosystem II PsbZ protein [K02724]
* 127344236: photosystem II 22kDa protein [K03542]
* petN (5696549): cytochrome b6-f complex subunit 8 [K03689]
* 127294931: photosystem II Psb27 protein [K08902]
* 127302026: photosystem I subunit V [K08905]
* 127333017: cytochrome c6 [K08906]
* 127334758: photosystem I subunit PsaO [K14332]

## Modules complete in this genome
* F-type ATPase, prokaryotes and chloroplasts (M00157)
* Photosystem II (M00161)
* Photosystem I (M00163)
